Organism: Limnobacter SAORIC-580, genome GCF_013004065.1 (Betaproteobacteria); 8 of 9 orthologous groups of one pathway present.

- UbiC, Chorismate lyase (COG3161; EC 4.1.3.40): HKT17_RS12595 (WP_171100508.1, 187 aa)
  chorismate = 4-hydroxybenzoate + pyruvate
- UbiA, 4-hydroxybenzoate polyprenyltransferase (COG0382; EC 2.5.1.39): HKT17_RS11025 (WP_171100083.1, 287 aa), HKT17_RS11810 (WP_171100275.1, 470 aa)
  an all-trans-polyprenyl diphosphate + 4-hydroxybenzoate = a 4-hydroxy-3-(all-trans-polyprenyl)benzoate + diphosphate
- UbiD, 3-polyprenyl-4-hydroxybenzoate decarboxylase catalytic subunit (COG0043; EC 4.1.1.98): HKT17_RS11915 (WP_105027108.1, 527 aa)
  a 4-hydroxy-3-(all-trans-polyprenyl)benzoate + H(+) = a 2-(all-trans-polyprenyl)phenol + CO2
- UbiX, 3-polyprenyl-4-hydroxybenzoate decarboxylase partner subunit (COG0163; EC 2.5.1.129): HKT17_RS13445 (WP_240965971.1, 201 aa)
  dimethylallyl phosphate + FMNH2 = prenylated FMNH2 + phosphate
- UbiH, 2-polyprenyl-6-methoxyphenol hydroxylase (COG0654; EC 1.14.13.240): HKT17_RS12040 (WP_171100338.1, 396 aa), HKT17_RS13140 (WP_171100642.1, 411 aa)
  a 2-(all-trans-polyprenyl)phenol + NADPH + O2 + H(+) = a 3-(all-trans-polyprenyl)benzene-1,2-diol + NADP(+) + H2O
- AarF, Probable protein kinase of UbiI (COG0661): HKT17_RS00575 (WP_171097023.1, 446 aa), HKT17_RS03525 (WP_171097892.1, 531 aa), HKT17_RS08310 (WP_171099236.1, 475 aa)
- UbiG, 2-polyprenyl-6-hydroxyphenol methylase (COG2227; EC 2.1.1.222): HKT17_RS05995 (WP_105028799.1, 195 aa), HKT17_RS09865 (WP_171099715.1, 249 aa), HKT17_RS11150 (WP_171100113.1, 238 aa), HKT17_RS12335 (WP_171100429.1, 272 aa), HKT17_RS13955 (WP_171100858.1, 202 aa)
  a 3-(all-trans-polyprenyl)benzene-1,2-diol + S-adenosyl-L-methionine = a 2-methoxy-6-(all-trans-polyprenyl)phenol + S-adenosyl-L-homocysteine + H(+)
- COQ7, Demethoxyubiquinone hydroxylase (COG2941; EC 1.14.99.60): HKT17_RS11510 (WP_171100202.1, 225 aa), HKT17_RS15610 (WP_171099757.1, 304 aa)
  a 5-methoxy-2-methyl-3-(all-trans-polyprenyl)benzene-1,4-diol + AH2 + O2 = a 3-demethylubiquinol + A + H2O
Not found in this genome: COQ4 (COG5031)

Pathway or system: Ubiquinone biosynthesis.
